# augustus_masked-scaffold01570-abinit-gene-0.12 targets (part 5 of 6)

Organism: Castanea mollissima
Source: PlantRegMap

Genes with the motif in their promoter, continued:
augustus_masked-scaffold02046-abinit-gene-0.5, g49657, g51649, maker-scaffold00744-snap-gene-0.62, g29725, g4304, g60693, maker-scaffold02912-augustus-gene-0.22, g27797, g8962, g58255, maker-scaffold00372-snap-gene-0.41, augustus_masked-scaffold00821-abinit-gene-0.4, g53799, g52301, g69742, g53010, g41100, g31797, g40199, g6144, g23587, g79353, g76333, g76980,
g70465, maker-scaffold01107-snap-gene-0.36, g63716, g62654, g38135, g62531, g58652, augustus_masked-scaffold05003-abinit-gene-0.1, g49055, g59801, g71057, maker-scaffold03849-augustus-gene-0.22, maker-scaffold01345-snap-gene-0.42, g26177, augustus_masked-scaffold01307-abinit-gene-0.12, g25224, g29235, g63211, g19803, augustus_masked-scaffold15620-abinit-gene-0.0, g43193, maker-scaffold01898-snap-gene-0.37, g8917, g64713, g14772,
g72108, g16522, g29185, g11297, g39536, g14189, maker-scaffold02269-snap-gene-0.33, maker-scaffold02406-snap-gene-0.26, g5321, g60531, maker-scaffold03223-snap-gene-0.19, g19948, augustus_masked-scaffold03363-abinit-gene-0.1, maker-scaffold07661-augustus-gene-0.12, g74635, maker-scaffold14352-augustus-gene-0.6, g78623, g65189, maker-scaffold06085-snap-gene-0.17, maker-scaffold01703-snap-gene-0.41, augustus_masked-scaffold03480-abinit-gene-0.1, snap_masked-scaffold01008-abinit-gene-0.18, maker-scaffold02425-snap-gene-0.24, g40571, g11036,
augustus_masked-scaffold00234-abinit-gene-1.3, g25837, augustus_masked-scaffold02514-abinit-gene-0.3, g52438, g53702, g43039, g46576, maker-scaffold05168-augustus-gene-0.16, maker-scaffold02316-augustus-gene-0.30, maker-scaffold03387-augustus-gene-0.19, g77118, snap_masked-scaffold40921-abinit-gene-0.5, augustus_masked-scaffold04760-abinit-gene-0.8, maker-scaffold05822-snap-gene-0.9, maker-scaffold04456-augustus-gene-0.10, g70463, g47800, g31746, g17261, g61902, g68766, augustus_masked-scaffold03557-abinit-gene-0.3, g46769, g65868, g25954,
maker-scaffold06385-snap-gene-0.18, augustus_masked-scaffold16768-abinit-gene-0.1, g67888, g47024, g3770, g43376, g25419, maker-scaffold03490-snap-gene-0.25, maker-scaffold00590-snap-gene-0.40, g79223, g77030, g34960, augustus_masked-scaffold25486-abinit-gene-0.0, g59342, g80260, g51410, maker-scaffold06412-augustus-gene-0.14, maker-scaffold00759-snap-gene-0.60, g12230, g56666, maker-scaffold06012-augustus-gene-0.14, g33663, g73638, maker-scaffold35293-snap-gene-0.5, g39401,
g33928, maker-scaffold00717-snap-gene-0.43, maker-scaffold03639-augustus-gene-0.18, g6238, snap_masked-scaffold06432-abinit-gene-0.7, maker-scaffold00486-snap-gene-0.46, snap_masked-scaffold35378-abinit-gene-0.3, g77388, g12423, g16588, g992, g76831, snap_masked-scaffold01414-abinit-gene-0.21, g8948, maker-scaffold02488-snap-gene-0.35, g60109, snap_masked-scaffold01307-abinit-gene-0.16, g76670, g41735, augustus_masked-scaffold00619-abinit-gene-0.8, maker-scaffold03176-augustus-gene-0.12, augustus_masked-scaffold03093-abinit-gene-0.2, augustus_masked-scaffold07702-abinit-gene-0.4, g56817, g61017,
g80153, g76757, g60237, g43225, g20169, g54271, g63591, augustus_masked-scaffold10699-abinit-gene-0.1, augustus_masked-scaffold01468-abinit-gene-0.7, g60112, maker-scaffold04049-snap-gene-0.25, g565, g55122, augustus_masked-scaffold10282-abinit-gene-0.0, g66222, augustus_masked-scaffold07862-abinit-gene-0.1, snap_masked-scaffold21379-abinit-gene-0.5, maker-scaffold00640-augustus-gene-0.46, g25046, g63540, maker-scaffold02813-augustus-gene-0.15, g23016, g38277, maker-scaffold04467-augustus-gene-0.8, g36139,
g46583, augustus_masked-scaffold09223-abinit-gene-0.2, maker-scaffold00824-augustus-gene-0.20, g79152, g34473, g34516, g74853, augustus_masked-scaffold31694-abinit-gene-0.1, g2031, g62650, g5255, maker-scaffold10360-snap-gene-0.13, g75049, augustus_masked-scaffold16759-abinit-gene-0.1, snap_masked-scaffold00173-abinit-gene-0.24, augustus_masked-scaffold00775-abinit-gene-0.13, g61214, maker-scaffold00359-snap-gene-1.13, g14702, g20265, augustus_masked-scaffold11972-abinit-gene-0.1, g61396, maker-scaffold02368-snap-gene-0.31, maker-scaffold06064-snap-gene-0.15, g22219,
g16478, g80003, g39329, g50602, g13876, g10929, snap_masked-scaffold06717-abinit-gene-0.5, g46915, augustus_masked-scaffold02946-abinit-gene-0.1, g56490, maker-scaffold02841-snap-gene-0.29, snap_masked-scaffold21824-abinit-gene-0.3, g2921, g9927, g27546, snap_masked-scaffold03044-abinit-gene-0.16, maker-scaffold01809-augustus-gene-0.16, g1501, g28101, snap_masked-scaffold13312-abinit-gene-0.4, g5497, augustus_masked-scaffold27281-abinit-gene-0.0, maker-scaffold06890-snap-gene-0.9, g29414, g19974,
g43772, g59407, g38546, maker-scaffold03541-snap-gene-0.19, g19836, maker-scaffold01877-snap-gene-0.19, g2685, maker-scaffold01240-snap-gene-0.25, g77645, maker-scaffold00386-augustus-gene-1.13, g59059, g28834, g33906, g10981, g78353, augustus_masked-scaffold09037-abinit-gene-0.2, augustus_masked-scaffold02143-abinit-gene-0.0, g55298, g28485, maker-scaffold02536-augustus-gene-0.17, augustus_masked-scaffold02957-abinit-gene-0.2, g78192, g2964, g11086, g21695,
g76965, maker-scaffold00263-snap-gene-1.33, maker-scaffold00229-augustus-gene-0.43, maker-scaffold12833-snap-gene-0.4, maker-scaffold05018-augustus-gene-0.21, maker-scaffold01366-snap-gene-0.29, g1100, augustus_masked-scaffold01123-abinit-gene-0.9, g51810, g34932, g77437, g41378, g24052, augustus_masked-scaffold11108-abinit-gene-0.5, snap_masked-scaffold04453-abinit-gene-0.8, g57074, maker-scaffold12256-snap-gene-0.5, g62477, g30020, g77640, g2943, g44005, maker-scaffold02397-snap-gene-0.28, g34008, maker-scaffold08244-snap-gene-0.19,
maker-scaffold01657-snap-gene-0.23, snap_masked-scaffold10669-abinit-gene-0.5, maker-scaffold02450-snap-gene-0.33, augustus_masked-scaffold00776-abinit-gene-0.9, g71295, g69268, maker-scaffold09613-snap-gene-0.7, g29621, g15822, g52909, maker-scaffold02303-augustus-gene-0.25, g45489, g5750, g64451, augustus_masked-scaffold00081-abinit-gene-1.2, augustus_masked-scaffold00671-abinit-gene-0.5, maker-scaffold00427-augustus-gene-1.19, augustus_masked-scaffold13889-abinit-gene-0.2, g12117, g59447, g72547, g44345, g57174, g14915, g72822,
g70584, g78645, g74280, augustus_masked-scaffold00792-abinit-gene-0.11, maker-scaffold08696-augustus-gene-0.13, g69261, g31722, g23128, g983, maker-scaffold01507-snap-gene-0.33, augustus_masked-scaffold14876-abinit-gene-0.1, g67521, g75399, g17137, g71549, snap_masked-scaffold05306-abinit-gene-0.8, augustus_masked-scaffold07512-abinit-gene-0.0, g4034, g79963, maker-scaffold01413-snap-gene-0.32, maker-scaffold01594-augustus-gene-0.20, g21589, g63662, g29159, g7463,
maker-scaffold12173-augustus-gene-0.10, maker-scaffold00058-snap-gene-1.32, augustus_masked-scaffold12851-abinit-gene-0.1, g6397, augustus_masked-scaffold02225-abinit-gene-0.6, g70145, g62483, g67913, g33099, g57866, augustus_masked-scaffold05822-abinit-gene-0.0, maker-scaffold03443-augustus-gene-0.17, maker-scaffold22718-snap-gene-0.7, g37677, g22357, maker-scaffold16931-augustus-gene-0.3, g77199, maker-scaffold02560-augustus-gene-0.20, augustus_masked-scaffold04006-abinit-gene-0.3, maker-scaffold00002-augustus-gene-0.40, maker-scaffold00198-augustus-gene-1.25, g62745, g71166, g45505, g25886,
maker-scaffold00003-snap-gene-2.39, g76056, g73820, g36639, g21856, maker-scaffold02071-snap-gene-0.36, g49160, maker-scaffold01728-augustus-gene-0.26, snap_masked-scaffold21824-abinit-gene-0.1, g70914, g1866, g49080, maker-scaffold00046-augustus-gene-1.28, g64064, maker-scaffold03946-snap-gene-0.16, g80061, maker-scaffold01188-augustus-gene-0.31, augustus_masked-scaffold08328-abinit-gene-0.0, g63860, g69092, g51285, g32694, g39795, augustus_masked-scaffold01700-abinit-gene-0.7, g27239,
augustus_masked-scaffold01881-abinit-gene-0.0, snap_masked-scaffold34484-abinit-gene-0.6, g30433, maker-scaffold00362-augustus-gene-0.32, g3170, g75431, maker-scaffold01468-snap-gene-0.45, g6383, g64498, snap_masked-scaffold01531-abinit-gene-0.25, g40093, augustus_masked-scaffold05750-abinit-gene-0.6, g27025, maker-scaffold04231-snap-gene-0.31, maker-scaffold02037-augustus-gene-0.14, g48301, g11830, g52593, g48077, maker-scaffold01684-snap-gene-0.34, g22013, g15628, g12302, augustus_masked-scaffold02891-abinit-gene-0.8, maker-scaffold08760-augustus-gene-0.9,
maker-scaffold00028-augustus-gene-0.47, snap_masked-scaffold05972-abinit-gene-0.7, g58674, augustus_masked-scaffold05348-abinit-gene-0.0, augustus_masked-scaffold00500-abinit-gene-0.5, g16584, maker-scaffold01661-augustus-gene-0.16, g34879, g73640, maker-scaffold01404-augustus-gene-0.39, g72127, maker-scaffold01515-snap-gene-0.29, g68656, g79403, snap_masked-scaffold11373-abinit-gene-0.2, g9196, augustus_masked-scaffold08812-abinit-gene-0.1, maker-scaffold01375-snap-gene-0.41, maker-scaffold19928-augustus-gene-0.2, maker-scaffold02597-augustus-gene-0.28, g7290, augustus_masked-scaffold00772-abinit-gene-0.5, g77415, maker-scaffold01552-snap-gene-0.34, g2225,
g42788, g40108, g40501, snap_masked-scaffold00803-abinit-gene-0.18, maker-scaffold01313-snap-gene-0.54, g28878, augustus_masked-scaffold24009-abinit-gene-0.2, g16843, maker-scaffold01202-snap-gene-0.30, g51247, augustus_masked-scaffold01576-abinit-gene-0.12, augustus_masked-scaffold03716-abinit-gene-0.10, maker-scaffold14596-snap-gene-0.5, maker-scaffold07918-snap-gene-0.10, augustus_masked-scaffold06745-abinit-gene-0.3, g16154, maker-scaffold04550-snap-gene-0.21, maker-scaffold14766-snap-gene-0.5, maker-scaffold01116-augustus-gene-0.33, maker-scaffold05730-snap-gene-0.21, g44629, g70530, g17913, g17931, maker-scaffold01255-augustus-gene-0.26,
g79875, maker-scaffold01397-augustus-gene-0.41, maker-scaffold00158-augustus-gene-0.43, maker-scaffold02081-augustus-gene-0.35, g77487, g64247, maker-scaffold11278-snap-gene-0.7, g26300, augustus_masked-scaffold00361-abinit-gene-0.4, g70305, g26595, g32348, maker-scaffold22041-augustus-gene-0.1, g68140, maker-scaffold12625-augustus-gene-0.12, maker-scaffold01184-snap-gene-0.31, g65393, g75556, maker-scaffold00615-augustus-gene-0.46, augustus_masked-scaffold00047-abinit-gene-0.2, g53605, g59125, g1376, g41757, maker-scaffold29790-snap-gene-0.7,
g64086, g6534, g77454, g22322, g27934, maker-scaffold01617-augustus-gene-0.21, g71175, g11512, augustus_masked-scaffold00396-abinit-gene-0.8, maker-scaffold03853-snap-gene-0.26, maker-scaffold12508-snap-gene-0.7, g74649, g79664, g21239, snap_masked-scaffold07651-abinit-gene-0.8, maker-scaffold00934-augustus-gene-0.31, g79833, g7928, g21045, g23498, g8303, augustus_masked-scaffold00732-abinit-gene-0.8, g79463, g7043, snap_masked-scaffold10667-abinit-gene-0.4,
g80040, snap_masked-scaffold01802-abinit-gene-0.18, g8815, g14508, g35820, g58994, g78849, g63157, augustus_masked-scaffold05795-abinit-gene-0.0, g61061, maker-scaffold00522-augustus-gene-1.11, augustus_masked-scaffold03459-abinit-gene-0.2, g45165, g76138, augustus_masked-scaffold06700-abinit-gene-0.1, g35353, g72630, maker-scaffold25948-snap-gene-0.4, maker-scaffold16039-snap-gene-0.5, g60947, maker-scaffold01409-snap-gene-0.42, g32011, g10594, g50774, g16932,
augustus_masked-scaffold00179-abinit-gene-0.2, maker-scaffold03366-augustus-gene-0.13, g20798, maker-scaffold08041-snap-gene-0.7, g15994, g78853, snap_masked-scaffold35232-abinit-gene-0.5, maker-scaffold01198-augustus-gene-0.27, g10300, g21635, g55895, g74397, g43864, maker-scaffold02839-augustus-gene-0.19, g3028, maker-scaffold35420-snap-gene-0.1, maker-scaffold06215-snap-gene-0.14, g482, g45001, augustus_masked-scaffold06685-abinit-gene-0.1, g77423, g51885, maker-scaffold05549-augustus-gene-0.15, g64681, g51899,
maker-scaffold01232-snap-gene-0.23, g44939, augustus_masked-scaffold24977-abinit-gene-0.0, g14179, g75298, maker-scaffold04410-snap-gene-0.23, g15231, maker-scaffold03260-snap-gene-0.24, g78971, snap_masked-scaffold05020-abinit-gene-0.6, maker-scaffold06628-augustus-gene-0.15, g36744, g17004, g39606, g19422, g22705, snap_masked-scaffold09659-abinit-gene-0.6, g80273, maker-scaffold00190-snap-gene-1.24, g75644, g61147, g15481, g44904, g69944, g79825,
g74254, g49545, g45916, g76093, maker-scaffold00097-augustus-gene-0.32, g8461, augustus_masked-scaffold10047-abinit-gene-0.0, maker-scaffold02346-augustus-gene-0.18, maker-scaffold01188-snap-gene-0.34, g17837, snap_masked-scaffold00945-abinit-gene-0.26, maker-scaffold05253-snap-gene-0.15, g44082, g22819, augustus_masked-scaffold07185-abinit-gene-0.2, maker-scaffold01098-augustus-gene-0.31, g6391, maker-scaffold02437-snap-gene-0.46, maker-scaffold03205-augustus-gene-0.24, g16383, g22370, g26893, augustus_masked-scaffold20354-abinit-gene-0.0, maker-scaffold03475-snap-gene-0.21, g25376,
g56182, g25382, maker-scaffold05471-snap-gene-0.9, maker-scaffold03025-augustus-gene-0.15, g5639, maker-scaffold01214-augustus-gene-0.34, g73607, g31466, g10893, g75853, g77075, g42848, g73817, maker-scaffold01823-augustus-gene-0.19, maker-scaffold04224-augustus-gene-0.20, g34927, g56060, g16303, g76866, g70439, maker-scaffold00261-augustus-gene-0.29, g56802, maker-scaffold02981-snap-gene-0.26, maker-scaffold04851-augustus-gene-0.19, maker-scaffold02058-augustus-gene-0.38,
maker-scaffold05792-augustus-gene-0.11, augustus_masked-scaffold15102-abinit-gene-0.0, augustus_masked-scaffold02330-abinit-gene-0.3, augustus_masked-scaffold08087-abinit-gene-0.0, g36379, g33523, maker-scaffold07292-snap-gene-0.4, snap_masked-scaffold25438-abinit-gene-0.2, g67117, g78397, g57216, maker-scaffold00387-augustus-gene-0.24, g16308, maker-scaffold04613-snap-gene-0.19, g74101, maker-scaffold00581-augustus-gene-0.25, g35956, augustus_masked-scaffold25822-abinit-gene-0.0, g78678, maker-scaffold00222-snap-gene-0.57, maker-scaffold12425-snap-gene-0.11, g22517, maker-scaffold05373-augustus-gene-0.13, g11979, g66784,
g19417, g30436, g43622, g72363, augustus_masked-scaffold01600-abinit-gene-0.4, g57788, maker-scaffold09727-augustus-gene-0.4, g45233, maker-scaffold02221-augustus-gene-0.26, g69060, g5792, g60624, g79808, g79183, g10303, maker-scaffold08812-snap-gene-0.11, g12764, snap_masked-scaffold00172-abinit-gene-1.21, snap_masked-scaffold16309-abinit-gene-0.3, g76190, augustus_masked-scaffold07925-abinit-gene-0.0, maker-scaffold00325-snap-gene-0.42, g13712, g62543, g79783,
snap_masked-scaffold08997-abinit-gene-0.6, g11475, g40526, g73032, g77087, g11717, g60607, g67374, augustus_masked-scaffold23012-abinit-gene-0.0, g75613, maker-scaffold01334-snap-gene-0.33, g21668, augustus_masked-scaffold24140-abinit-gene-0.0, maker-scaffold06178-snap-gene-0.14, g71463, g51533, maker-scaffold00993-snap-gene-0.59, augustus_masked-scaffold11281-abinit-gene-0.1, snap_masked-scaffold10379-abinit-gene-0.3, snap_masked-scaffold03982-abinit-gene-0.14, augustus_masked-scaffold10247-abinit-gene-0.1, g76789, g17008, g65955, g16636,
augustus_masked-scaffold01945-abinit-gene-0.11, g27913, g60922, g1623, g33196, g17102, maker-scaffold06371-snap-gene-0.15, maker-scaffold04951-augustus-gene-0.12, augustus_masked-scaffold00230-abinit-gene-0.11, g48786, maker-scaffold01004-augustus-gene-0.38, snap_masked-scaffold02567-abinit-gene-0.20, maker-scaffold09031-augustus-gene-0.10, g13535, g21327, g11231, augustus_masked-scaffold01023-abinit-gene-0.4, g14003, g39720, augustus_masked-scaffold02894-abinit-gene-0.6, g76775, g77366, g46786, g61789, g5652,
g29971, g1260, g34620, g57881, g1616, g39678, maker-scaffold01622-augustus-gene-0.28, g20905, maker-scaffold00506-snap-gene-0.31, g37115, g23810, g40245, g57447, maker-scaffold04205-augustus-gene-0.14, g14398, g38784, g59044, maker-scaffold00760-snap-gene-0.44, g79797, g79849, g62174, g47346, g30464, maker-scaffold03619-snap-gene-0.25, g9180,
maker-scaffold00978-augustus-gene-0.40, g1591, augustus_masked-scaffold02923-abinit-gene-0.10, maker-scaffold03602-snap-gene-0.19, maker-scaffold02921-augustus-gene-0.25, maker-scaffold02479-snap-gene-0.26, augustus_masked-scaffold29093-abinit-gene-0.0, maker-scaffold01830-snap-gene-0.42, g793, augustus_masked-scaffold07160-abinit-gene-0.0, g54902, augustus_masked-scaffold22073-abinit-gene-0.1, g22889, g4826, g40454, augustus_masked-scaffold05385-abinit-gene-0.4, augustus_masked-scaffold08999-abinit-gene-0.0, g10947, maker-scaffold00325-snap-gene-0.41, augustus_masked-scaffold00036-abinit-gene-0.3, augustus_masked-scaffold05404-abinit-gene-0.0, g23032, g75831, g2039, augustus_masked-scaffold05702-abinit-gene-0.2,
maker-scaffold00837-augustus-gene-0.50, g65844, snap_masked-scaffold02570-abinit-gene-0.13, g79124, g43270, snap_masked-scaffold02136-abinit-gene-0.10, g43138, snap_masked-scaffold18672-abinit-gene-0.2, g78985, g51746, g23949, g44680, g3060, snap_masked-scaffold04903-abinit-gene-0.8, augustus_masked-scaffold14628-abinit-gene-0.2, g70443, maker-scaffold00618-snap-gene-0.47, augustus_masked-scaffold00419-abinit-gene-1.4, g79171, augustus_masked-scaffold16086-abinit-gene-0.0, maker-scaffold03527-snap-gene-0.23, g51648, augustus_masked-scaffold06888-abinit-gene-0.2, snap_masked-scaffold20460-abinit-gene-0.5, maker-scaffold12171-augustus-gene-0.5,
g6135, g74278, g80267, g15356, g43087, maker-scaffold12576-augustus-gene-0.7, g4674, g48672, maker-scaffold01162-augustus-gene-0.22, g75092, g37178, augustus_masked-scaffold09184-abinit-gene-0.3, maker-scaffold09312-augustus-gene-0.11, g41519, g19068, augustus_masked-scaffold18651-abinit-gene-0.0, snap_masked-scaffold02243-abinit-gene-0.26, g69664, augustus_masked-scaffold07361-abinit-gene-0.0, g7252, g20862, g80242, g49153, g76704, g74369,
maker-scaffold00832-snap-gene-0.68, g59484, g41379, g38365, g39294, g72056, maker-scaffold02060-augustus-gene-0.33, g35682, g37730, g74754, g49893, g21397, g61500, snap_masked-scaffold00282-abinit-gene-0.30, g24459, augustus_masked-scaffold00147-abinit-gene-1.5, g43964, g71862, g77025, g26877, g70721, g42876, g75390, g18697, augustus_masked-scaffold25982-abinit-gene-0.0,
maker-scaffold05282-snap-gene-0.24, maker-scaffold01062-augustus-gene-0.34, maker-scaffold01572-augustus-gene-0.32, g7575, g49056, g51760, g30467, g76028, g29731, g65001, maker-scaffold01026-augustus-gene-0.30, maker-scaffold05091-snap-gene-0.18, g3245, g76112, g21396, g65131, maker-scaffold01152-snap-gene-0.15, g76076, g56381, g371, g42365, maker-scaffold18312-snap-gene-0.6, g64409, g61907, g72728,
g31070, g30039, g23472, g80081, g27892, augustus_masked-scaffold01070-abinit-gene-0.2, g79866, maker-scaffold19355-snap-gene-0.6, augustus_masked-scaffold33771-abinit-gene-0.0, g7127, g20330, snap_masked-scaffold01602-abinit-gene-0.13, g38336, g53676, g57763, g75901, maker-scaffold04730-augustus-gene-0.13, g29777, snap_masked-scaffold06753-abinit-gene-0.14, g50325, maker-scaffold16864-augustus-gene-0.8, g14023, augustus_masked-scaffold07761-abinit-gene-0.2, maker-scaffold03407-augustus-gene-0.22, g36831,
maker-scaffold01095-snap-gene-0.43, maker-scaffold01970-snap-gene-0.41, g19741, g65964, augustus_masked-scaffold28545-abinit-gene-0.1, snap_masked-scaffold10180-abinit-gene-0.5, g78199, g32343, maker-scaffold11271-snap-gene-0.24, g60932, maker-scaffold05738-augustus-gene-0.11, g57781, maker-scaffold04833-snap-gene-0.19, g18002, g58651, g30973, snap_masked-scaffold01307-abinit-gene-0.17, maker-scaffold23682-snap-gene-0.3, g18546, g7222, maker-scaffold00011-snap-gene-0.31, maker-scaffold01769-augustus-gene-0.43, g26431, snap_masked-scaffold31522-abinit-gene-0.6, g32293,
maker-scaffold01951-snap-gene-0.45, g57368, augustus_masked-scaffold04766-abinit-gene-0.5, maker-scaffold09712-augustus-gene-0.11, maker-scaffold37437-snap-gene-0.6, g48648, g26467, maker-scaffold07117-augustus-gene-0.11, g7551, g49894, g79782, maker-scaffold02238-snap-gene-0.23, g65933, g37552, g36096, g26206, g21398, g48173, snap_masked-scaffold00622-abinit-gene-0.32, g22098, maker-scaffold19390-augustus-gene-0.2, maker-scaffold06086-augustus-gene-0.7, g46458, g9640, g50752,
g6836, augustus_masked-scaffold36397-abinit-gene-0.0, snap_masked-scaffold00150-abinit-gene-0.19, maker-scaffold00247-augustus-gene-1.19, g72700, g35661, maker-scaffold16687-augustus-gene-0.5, g8572, maker-scaffold01818-snap-gene-0.28, maker-scaffold06262-snap-gene-0.16, g75850, maker-scaffold06037-augustus-gene-0.13, g46982, augustus_masked-scaffold05630-abinit-gene-0.0, g47532, maker-scaffold02602-snap-gene-0.18, maker-scaffold00522-snap-gene-1.14, g34836, g65475, maker-scaffold02266-augustus-gene-0.22, g77140, maker-scaffold02162-snap-gene-0.26, g22037, g19487, g19592,
augustus_masked-scaffold00712-abinit-gene-0.0, g47568, g24828, augustus_masked-scaffold05591-abinit-gene-0.5, g56178, g42938, g5488, maker-scaffold02478-augustus-gene-0.27, g68026, g21803, g18539, maker-scaffold00036-augustus-gene-1.33, g73934, maker-scaffold24145-augustus-gene-0.3, g69367, g42460, augustus_masked-scaffold02364-abinit-gene-0.0, maker-scaffold01859-snap-gene-0.28, maker-scaffold08071-augustus-gene-0.13, augustus_masked-scaffold00443-abinit-gene-0.4, maker-scaffold09364-augustus-gene-0.6, augustus_masked-scaffold30859-abinit-gene-0.0, g318, maker-scaffold18217-augustus-gene-0.4, g63876,
g20861, g16127, g31741, augustus_masked-scaffold03290-abinit-gene-0.0, g38401, augustus_masked-scaffold23892-abinit-gene-0.1, maker-scaffold02893-snap-gene-0.47, maker-scaffold03350-snap-gene-0.23, maker-scaffold01198-augustus-gene-0.28, g8136, maker-scaffold39364-snap-gene-0.3, maker-scaffold00213-snap-gene-0.38, g14854, g7156, g59478, g7105, g50772, g70468, maker-scaffold30699-augustus-gene-0.5, augustus_masked-scaffold27167-abinit-gene-0.0, maker-scaffold14337-snap-gene-0.5, g77604, g24172, g62288, maker-scaffold00489-snap-gene-0.38,
g36944, g65949, augustus_masked-scaffold11702-abinit-gene-0.2, g43011, g35508, g3630, maker-scaffold26733-snap-gene-0.13, g41963, g65267, g18652, g12385, g5865, maker-scaffold09226-augustus-gene-0.13, g4576, g24312, g13009, g78717, g20026, g13508, maker-scaffold00894-augustus-gene-0.35, g47523, augustus_masked-scaffold07922-abinit-gene-0.3, g23474, maker-scaffold16879-snap-gene-0.4, g63359,
maker-scaffold02149-snap-gene-0.34, augustus_masked-scaffold04636-abinit-gene-0.6, snap_masked-scaffold37524-abinit-gene-0.3, maker-scaffold15504-snap-gene-0.8, g37103, g43326, g22694, maker-scaffold00263-augustus-gene-0.31, g78142, g67878, maker-scaffold09450-snap-gene-0.12, g47980, g11208, g68297, g18855, g71935, g24983, snap_masked-scaffold32965-abinit-gene-0.3, g33273, maker-scaffold00124-snap-gene-0.34, g7492, g73247, g15673, maker-scaffold07072-snap-gene-0.12, g44186,
augustus_masked-scaffold02461-abinit-gene-0.0, g57126, snap_masked-scaffold01327-abinit-gene-0.18, g36712, snap_masked-scaffold17836-abinit-gene-0.5, g67012, maker-scaffold07835-snap-gene-0.14, g50460, g67540, g8208, maker-scaffold05917-snap-gene-0.12, maker-scaffold05966-augustus-gene-0.14, snap_masked-scaffold36789-abinit-gene-0.1, augustus_masked-scaffold23451-abinit-gene-0.0, g49192, g11014, maker-scaffold18386-augustus-gene-0.5, g45490, g75933, g13136, augustus_masked-scaffold00167-abinit-gene-0.13, g53505, g74756, maker-scaffold09076-augustus-gene-0.11, g57650,
g74542, maker-scaffold10348-snap-gene-0.10, maker-scaffold03439-augustus-gene-0.15, augustus_masked-scaffold06700-abinit-gene-0.2, maker-scaffold07782-augustus-gene-0.11, g74822, maker-scaffold06426-augustus-gene-0.4, g36324, g62505, g34776, maker-scaffold02155-snap-gene-0.36, g36245, g34168, g73002, g48287, augustus_masked-scaffold00932-abinit-gene-0.22, g24868, g6518, g79534, g10284, maker-scaffold00396-augustus-gene-0.31, g37324, g35706, g48174, g47770
